# One carbon pool by folate - Sporomusa intestinalis JCM 13218
KEGG pathway sspr00670
Organism: Sporomusa intestinalis JCM 13218
Genes are placed on KEGG's reference pathway by orthology. The organism may not use every step.
Only part of this genome's gene assignments is listed here.
Class: Metabolism > Metabolism of cofactors and vitamins

Reactions:
L-Methionine => S-Adenosyl-L-methionine. Orthophosphate + Diphosphate + S-Adenosyl-L-methionine <=> ATP + L-Methionine + H2O (R00177, EC 2.5.1.6). Catalysed by S-adenosylmethionine synthetase: metK_1 (JCM13218_11570), metK_2 (JCM13218_24230).

Other genes on the map:
lpdA_1 (JCM13218_10730): dihydrolipoyl dehydrogenase [K00382; EC 1.8.1.4]
